Organism: Hymenobacter fodinae. Proteins placed by automatic annotation (unreviewed entries).

Sub-pathway: L-valine from pyruvate
Step 1 of 4: acetolactate synthase (EC 2.2.1.6). Genes: ilvB (EU556_17375, A0A4Z0P4G8), ilvN (EU556_17380, A0A4Z0P4L2)
  2 pyruvate + H(+) = (2S)-2-acetolactate + CO2 [RHEA:25249]
Step 3 of 4: dihydroxy-acid dehydratase (EC 4.2.1.9). Genes: ilvD (EU556_17370, A0A4Z0P4V8)
  (2R,3R)-2,3-dihydroxy-3-methylpentanoate = (S)-3-methyl-2-oxopentanoate + H2O [RHEA:27694]
  (2R)-2,3-dihydroxy-3-methylbutanoate = 3-methyl-2-oxobutanoate + H2O [RHEA:24809]
Step 4 of 4: branched-chain-amino-acid transaminase (EC 2.6.1.42). Genes: EU556_05995 (A0A4Z0PCI8)
  L-leucine + 2-oxoglutarate = 4-methyl-2-oxopentanoate + L-glutamate [RHEA:18321]
  L-valine + 2-oxoglutarate = 3-methyl-2-oxobutanoate + L-glutamate [RHEA:24813]
  L-isoleucine + 2-oxoglutarate = (S)-3-methyl-2-oxopentanoate + L-glutamate [RHEA:24801]
Step 4 of 4: branched-chain-amino-acid transaminase (EC 2.6.1.42). Genes: ilvE (EU556_17365, A0A4Z0P5N7)
  L-isoleucine + 2-oxoglutarate = (S)-3-methyl-2-oxopentanoate + L-glutamate [RHEA:24801]
  L-valine + 2-oxoglutarate = 3-methyl-2-oxobutanoate + L-glutamate [RHEA:24813]
  L-leucine + 2-oxoglutarate = 4-methyl-2-oxopentanoate + L-glutamate [RHEA:18321]

Not placed at a step:
Other members. Genes: ilvC (EU556_17385, A0A4Z0P4K9)

Pathway: L-valine biosynthesis (amino-acid biosynthesis) in Hymenobacter fodinae.
